Pathway: Flagellar assembly - Candidatus Bodocaedibacter vickermanii
KEGG pathway pbal02040
Organism: Candidatus Bodocaedibacter vickermanii (Prokaryotes > Bacteria > Alphaproteobacteria > Bodocaedibacter)
Derived from the reference map by orthology, which does not show that the pathway is active here.
Only part of this genome's gene assignments is listed here.
Class: Cellular Processes > Cell motility

Genes
* CPBP_00852: flagellar basal body P-ring formation protein FlgA [K02386]
* CPBP_00535: flagellar basal-body rod protein FlgB [K02387]
* CPBP_00534: flagellar basal-body rod protein FlgC [K02388]
* flgE_1 (CPBP_00131): flagellar hook protein FlgE [K02390]
* flgF (CPBP_00854): flagellar basal-body rod protein FlgF [K02391]
* flgG (CPBP_00853): flagellar basal-body rod protein FlgG [K02392]
* flgH (CPBP_00851): flagellar L-ring protein FlgH [K02393]
* flgI (CPBP_01246): flagellar P-ring protein FlgI [K02394]
* CPBP_01249: flagellar hook-associated protein 1 [K02396]
* CPBP_01250: flagellar hook-associated protein 3 FlgL [K02397]
* flhA (CPBP_00832): flagellar biosynthesis protein FlhA [K02400]
* flhB (CPBP_01225): flagellar biosynthesis protein FlhB [K02401]
* hag (CPBP_00996): flagellin [K02406]
* fliF (CPBP_00827): flagellar M-ring protein FliF [K02409]
* fliG (CPBP_00828): flagellar motor switch protein FliG [K02410]
* fliI (CPBP_00440): flagellum-specific ATP synthase [K02412; EC 7.4.2.8]
* fliL (CPBP_00743): flagellar protein FliL [K02415]
* fliM (CPBP_00593): flagellar motor switch protein FliM [K02416]
* fliN (CPBP_00830): flagellar motor switch protein FliN [K02417]
* fliP (CPBP_00716): flagellar biosynthesis protein FliP [K02419]
* CPBP_01152: flagellar biosynthesis protein FliQ [K02420]
* CPBP_01226: flagellar biosynthesis protein FliR [K02421]
* motA (CPBP_00802): chemotaxis protein MotA [K02556]
* motB (CPBP_00803): chemotaxis protein MotB [K02557]
* rpoD (CPBP_00739): RNA polymerase primary sigma factor [K03086]
* rpoN2 (CPBP_00520): RNA polymerase sigma-54 factor [K03092]
